Flavin biosynthesis

Organism: Avena sativa
Source: Plant Reactome R-ASA-1119379; GO: FAD biosynthetic process (GO:0006747)

Inferred computationally, by protein orthology, from the curated rice pathway; names of forms and residue numbers follow that pathway's proteins.

Parent pathway: Cofactor biosyntheses

Steps in order:

Reaction 1: GTP cyclohydrolase II
Reaction: 3 H2O + GTP → 2,5-diamino-6-(ribosylamino)-4-(3H)-pyrimidinone 5'-phosphate + PPi + HCOOH
Takes place in: cytosol
Catalyst: GTP cyclohydrolase II, GTP cyclohydrolase II activity (EC 3.5.4.25)
Where:
  2,5-diamino-6-(ribosylamino)-4-(3H)-pyrimidinone 5'-phosphate = 2,5-diamino-4-hydroxy-6-(5-phosphoribosylamino)pyrimidine
  HCOOH = formate
  GTP cyclohydrolase II = any of Homologues of riboflavin biosynthesis protein ribAB (LOC_OS02G36340.1), Homologues of riboflavin biosynthesis protein ribAB (LOC_OS05G38570.1)
  Homologues of riboflavin biosynthesis protein ribAB (LOC_OS02G36340.1) = any of AVESA.00001b.r3.6Cg0000597, AVESA.00001b.r3.6Ag0001600, AVESA.00001b.r3.6Dg0001288
  Homologues of riboflavin biosynthesis protein ribAB (LOC_OS05G38570.1) = any of AVESA.00001b.r3.1Ag0003006, AVESA.00001b.r3.1Dg0001502
Next: step 2

Reaction 2: diaminohydroxyphosphoribosylaminopyrimidine deaminase
Reaction: 2,5-diamino-6-(ribosylamino)-4-(3H)-pyrimidinone 5'-phosphate + H2O → 5-amino-6-(5'-phosphoribosylamino)uracil + NH3
Takes place in: cytosol
Catalyst: Homologues of riboflavin biosynthesis protein ribD (LOC_OS03G02600.1), diaminohydroxyphosphoribosylaminopyrimidine deaminase activity (EC 3.5.4.26)
Where:
  5-amino-6-(5'-phosphoribosylamino)uracil = 5-amino-6-(5-phospho-beta-D-ribosylamino)uracil
  Homologues of riboflavin biosynthesis protein ribD (LOC_OS03G02600.1) = any of AVESA.00001b.r3.4Cg0000933, AVESA.00001b.r3.3Cg0003040, AVESA.00001b.r3.4Ag0002595, AVESA.00001b.r3.4Cg0003567, AVESA.00001b.r3.1Dg0003556, AVESA.00001b.r3.4Ag0003189
Next: step 3

Reaction 3: 5-amino-6-(5-phosphoribosylamino)uracil reductase
Reaction: 5-amino-6-(5'-phosphoribosylamino)uracil + NADPH + H+ → 5-amino-6-(5'-phosphoribitylamino)uracil + NADP+
Takes place in: cytosol
Catalyst: Homologues of riboflavin biosynthesis protein ribD (LOC_OS03G02600.1), 5-amino-6-(5-phosphoribosylamino)uracil reductase activity (EC 1.1.1.193)
Where:
  5-amino-6-(5'-phosphoribitylamino)uracil = 5-amino-6-(5-phospho-D-ribitylamino)uracil

Reaction 4: riboflavin synthase
Reaction: 6,7-dimethyl-8-(1-D-ribityl)lumazine → 5-amino-6-ribitylamino-2,4(1H,3H)-pyrimidinedione + RIB
Takes place in: cytosol
Catalyst: Homologues of riboflavin synthase (LOC_OS04G42000.1), riboflavin synthase activity (EC 2.5.1.9)
Where:
  5-amino-6-ribitylamino-2,4(1H,3H)-pyrimidinedione = 5-amino-6-(D-ribitylamino)uracil
  RIB = riboflavin(1-)
  Homologues of riboflavin synthase (LOC_OS04G42000.1) = any of AVESA.00001b.r3.2Ag0001492, AVESA.00001b.r3.2Dg0001413, AVESA.00001b.r3.2Cg0002207
Next: step 5

Reaction 5: riboflavin kinase
Reaction: RIB + ATP → FMN + ADP
Takes place in: cytosol
Catalyst: riboflavin kinase, riboflavin kinase activity (EC 2.7.1.26)
Where:
  riboflavin kinase = any of Homologues of haloacid dehalogenase-like hydrolase domain-containing protein 1A (LOC_OS10G32730.1), Homologues of FAD synthetase (LOC_OS03G58710.1)
  Homologues of haloacid dehalogenase-like hydrolase domain-containing protein 1A (LOC_OS10G32730.1) = any of AVESA.00001b.r3.2Cg0000335, AVESA.00001b.r3.1Dg0000089, AVESA.00001b.r3.1Ag0000116
  Homologues of FAD synthetase (LOC_OS03G58710.1) = any of AVESA.00001b.r3.5Dg0001866, AVESA.00001b.r3.5Cg0001911, AVESA.00001b.r3.5Ag0002319
Next: step 6

Reaction 6: FAD synthetase
Reaction: FMN + ATP → FAD + PPi
Takes place in: cytosol
Catalyst: Homologues of FAD synthetase (LOC_OS03G58710.1), FMN adenylyltransferase activity (EC 2.7.7.2)

Genes (20): AVESA.00001b.r3.1Ag0000116, AVESA.00001b.r3.1Ag0003006, AVESA.00001b.r3.1Dg0000089, AVESA.00001b.r3.1Dg0001502, AVESA.00001b.r3.1Dg0003556, AVESA.00001b.r3.2Ag0001492, AVESA.00001b.r3.2Cg0000335, AVESA.00001b.r3.2Cg0002207, AVESA.00001b.r3.2Dg0001413, AVESA.00001b.r3.3Cg0003040, AVESA.00001b.r3.4Ag0002595, AVESA.00001b.r3.4Ag0003189, AVESA.00001b.r3.4Cg0000933, AVESA.00001b.r3.4Cg0003567, AVESA.00001b.r3.5Ag0002319, AVESA.00001b.r3.5Cg0001911, AVESA.00001b.r3.5Dg0001866, AVESA.00001b.r3.6Ag0001600, AVESA.00001b.r3.6Cg0000597, AVESA.00001b.r3.6Dg0001288